Pathway: Biosynthesis of unsaturated fatty acids - Stenotrophomonas muris
KEGG pathway smud01040
Organism: Stenotrophomonas muris (Prokaryotes > Bacteria > other Gammaproteobacteria > Stenotrophomonas)
Genes are placed on KEGG's reference pathway by orthology. The organism may not use every step.
Only part of this genome's gene assignments is listed here.
Class: Metabolism > Lipid metabolism

Reactions
* Palmitoyl-CoA => Hexadecanoic acid. Palmitoyl-CoA + H2O <=> CoA + Hexadecanoic acid (R01274, EC 3.1.2.20). Catalysed by acyl-CoA thioesterase II: tesB (ACUVWM_06005).
